drosopterin and aurodrosopterin biosynthesis in Fucus serratus
Subsystem of 16bestgem Fucus serratus MALE, a genome-scale metabolic model of Fucus serratus. It holds 3 reactions and 5 genes.

1. GTP 7,8-8,9-dihydrolase
   GTP + H2O => H+ + formate + 7,8-dihydroneopterin 3'-triphosphate  (cytosol)
   Genes: F_serratus_M_contig402_12499_1

2. 2-Amino-4-hydroxy-6-(erythro-1,2,3-trihydroxypropyl)
   7,8-dihydroneopterin 3'-triphosphate => (6R)-6-pyruvoyl-5,6,7,8-tetrahydropterin + triphosphate + H+  (cytosol)
   Genes: F_serratus_M_contig104_417_1

3. dihydropterin deaminase
   7,8-dihydropterin + H2O + H+ => 7,8-dihydrolumazine + ammonium  (cytosol)
   Genes: (F_serratus_M_contig81_19494_1) or (F_serratus_M_contig1109_1023_1) or (F_serratus_M_contig1442_3152_1)